Protein lipoylation via exogenous pathway in Lactiplantibacillus garii

Class: Protein modification. Proteins placed by automatic annotation (unreviewed entries).

Sub-pathway: protein N(6)-(lipoyl)lysine from lipoate
Step 1 of 2: lipoate--protein ligase (EC 6.3.1.20). Genes: D1831_09220 (A0A426D6L8)
  L-lysyl-[lipoyl-carrier protein] + (R)-lipoate + ATP = N(6)-[(R)-lipoyl]-L-lysyl-[lipoyl-carrier protein] + AMP + diphosphate + H(+) [RHEA:49288]
